A KEGG organism pathway
Organism: Myotis davidii (David's myotis) (Eukaryotes > Animals > Mammals > Chiroptera)
Genes are placed on KEGG's reference pathway by orthology. The organism may not use every step.

## Interactions and regulation (reference wiring, genes placed by orthology)
* Key: -> activation, -| inhibition, => induced expression, =| repressed expression, --- binding, -+- dissociation, ..> indirect effect, -/- lost interaction, ... state change.
* TLR4/TLR2 -> MYD88
* TLR4/TLR2 -> NOS2 (indirect effect)
* MYD88 -> IRAK1/IRAK4
* IRAK1/IRAK4 -> TRAF6
* TRAF6 -> the complex of TAB1/TAB2 + MAP3K7
* the complex of TAB1/TAB2 + MAP3K7 -> NFKBIB/NFKBIA (phosphorylation, indirect effect)
* NFKBIB/NFKBIA -+- NFKB1/RELA
* NFKB1/RELA => IL1A; IL1B; IL12A/IL12B; TNF
* NOS2 -> Nitric oxide
* IL4 -| NOS2 (indirect effect)
* IL10 -| NOS2 (indirect effect)
* 102754026 [C3] --- 102768212 [CR1]
* 102768212 [CR1] -> PTGS2 (indirect effect)
* PTGS2 -> Prostaglandin E2
* 102754026 [C3] --- ITGB2
* ITGB2 -> PTGS2 (indirect effect)
* TGFB1/TGFB2/TGFB3 -| NOS2 (indirect effect)
* 102754308 [IGH]/107181583 [IGH]/107182802 [IGH] --- FCGR3A/102764315 [FCGR1A]/102754154 [FCGR2A]
* FCGR3A/102764315 [FCGR1A]/102754154 [FCGR2A] -> MAPK14 group (MAPK14, MAPK13, MAPK12, MAPK11); PTGS2 (indirect effect)
* MAPK14 group => NOS2; IL12A/IL12B
* EEF1A1 group (EEF1A1, EEF1A2, NXNL2, 102753217 [EEF1A]) -> PTPN6
* PTPN6 -| MAPK1/MAPK3; JAK1/JAK2 (dephosphorylation)
* MAPK1/MAPK3 -> ELK1; JUN/JUNB (phosphorylation)
* ELK1 => FOS
* JAK1/JAK2 -> STAT1 (phosphorylation)
* STAT1 => NOS2; IL12A/IL12B; 102751491 [MHC2] group (102751491 [MHC2], 102753992 [MHC2], 102754327 [MHC2], 102754620 [MHC2], 102755222 [MHC2], 102760150 [MHC2], 102760404 [MHC2], 102760441 [MHC2], 102760728 [MHC2], 102760947 [MHC2], 102761022 [MHC2], 102761229 [MHC2], 102761265 [MHC2], 102762190 [MHC2], 102762376 [MHC2], 102762659 [MHC2], 102762831 [MHC2], 102762934 [MHC2], 102764926 [MHC2], 102767515 [MHC2], 102767794 [MHC2], 102768653 [MHC2], 102768940 [MHC2], 102769789 [MHC2], 102770559 [MHC2], 102770854 [MHC2], 102774029 [MHC2], 102774320 [MHC2])
* N-Acylsphingosine -| PRKCB
* N-Acylsphingosine -| MAPK1/MAPK3 (indirect effect)
* PRKCB -> the complex of NCF2 + NCF4 + NCF1
* PRKCB -> MAPK1/MAPK3 (phosphorylation)
* the complex of NCF2 + NCF4 + NCF1 -+- the complex of CYBB + 102760442 [CYBA]
* IFNG --- the complex of IFNGR1 + IFNGR2
* the complex of IFNGR1 + IFNGR2 --- JAK1/JAK2
* the complex of IFNGR1 + IFNGR2 => MARCKSL1/102774865 [MARCKSL1] (indirect effect)

## Genes
* NFKB1 (102770715): nuclear factor kappa B subunit 1 [K02580]
* NFKBIB (102768871): NFKB inhibitor beta [K02581]
* TNF (102758774): tumor necrosis factor [K03156]
* TRAF6 (102765934): TNF receptor associated factor 6 [K03175; EC 2.3.2.27]
* 102753217: elongation factor 1-alpha 1 [K03231]
* EEF1A1 (102764966): eukaryotic translation elongation factor 1 alpha 1 [K03231]
* EEF1A2 (102772510): eukaryotic translation elongation factor 1 alpha 2 [K03231]
* NXNL2 (102772711): nucleoredoxin-like 2 [K03231]
* 102754026: complement C3-like [K03990]
* 102768212: complement receptor type 1-like [K04011]
* MAPK1 (102769037): mitogen-activated protein kinase 1 [K04371; EC 2.7.11.24]
* MAPK3 (102775211): mitogen-activated protein kinase 3 [K04371; EC 2.7.11.24]
* ELK1 (102755127): ELK1, ETS transcription factor [K04375]
* FOS (102764239): Fos proto-oncogene, AP-1 transcription factor subunit [K04379]
* IL1A (102770100): interleukin 1 alpha [K04383]
* TAB1 (102752149): TGF-beta activated kinase 1 (MAP3K7) binding protein 1 [K04403]
* TAB2 (102770532): TGF-beta activated kinase 1/MAP3K7 binding protein 2 [K04404]
* MAP3K7 (102763957): mitogen-activated protein kinase kinase kinase 7 [K04427; EC 2.7.11.25]
* MAPK14 (102755728): mitogen-activated protein kinase 14 [K04441; EC 2.7.11.24]
* MAPK13 (102756012): mitogen-activated protein kinase 13 [K04441; EC 2.7.11.24]
* MAPK12 (102770021): mitogen-activated protein kinase 12 [K04441; EC 2.7.11.24]
* MAPK11 (102770309): mitogen-activated protein kinase 11 [K04441; EC 2.7.11.24]
* JAK2 (102768196): Janus kinase 2 [K04447; EC 2.7.10.2]
* JUN (102752693): Jun proto-oncogene, AP-1 transcription factor subunit [K04448]
* JUNB (107183844): JunB proto-oncogene, AP-1 transcription factor subunit [K04448]
* IL1B (102769803): interleukin 1 beta [K04519]
* IFNG (102774208): interferon gamma [K04687]
* MYD88 (107183283): myeloid differentiation primary response 88 [K04729]
* IRAK1 (102765985): interleukin 1 receptor associated kinase 1 [K04730; EC 2.7.11.1]
* IRAK4 (102754676): interleukin 1 receptor associated kinase 4 [K04733; EC 2.7.11.1]
* NFKBIA (102763089): NFKB inhibitor alpha [K04734]
* RELA (102770704): RELA proto-oncogene, NF-kB subunit [K04735]
* IFNGR1 (102761556): interferon gamma receptor 1 [K05132]
* IFNGR2 (102751646): interferon gamma receptor 2 [K05133]
* IL12A (102753538): interleukin 12A [K05406]
* IL12B (102756968): interleukin 12B [K05425]
* IL4 (102773980): interleukin 4 [K05430]
* IL10 (102774814): interleukin 10 [K05443]
* PTPN6 (102755999): protein tyrosine phosphatase, non-receptor type 6 [K05697; EC 3.1.3.48]
* ITGB1 (102757018): integrin subunit beta 1 [K05719]
* FCGR3A (102754425): low affinity immunoglobulin gamma Fc region receptor III-B [K06463]
* ITGB2 (102760033): integrin subunit beta 2 [K06464]
* 102754154: low affinity immunoglobulin gamma Fc region receptor III [K06472]
* ITGA4 (102765676): integrin subunit alpha 4 [K06483]
* 102764315: high affinity immunoglobulin gamma Fc receptor I-like [K06498]
* 102751491: DLA class II histocompatibility antigen, DR-1 beta chain [K06752]
* 102753992: HLA class II histocompatibility antigen, DRB1-4 beta chain [K06752]
* 102754327: boLa class II histocompatibility antigen, DQB*0101 beta chain-like [K06752]
* 102754620: HLA class II histocompatibility antigen, DQ alpha 1 chain-like [K06752]
* 102755222: SLA class II histocompatibility antigen, DQ haplotype D alpha chain-like [K06752]
* 102760150: H-2 class II histocompatibility antigen, E-S beta chain [K06752]
* 102760404: SLA class II histocompatibility antigen, DQ haplotype D alpha chain-like [K06752]
* 102760441: HLA class II histocompatibility antigen, DRB1-16 beta chain [K06752]
* 102760728: HLA class II histocompatibility antigen, DR beta 5 chain [K06752]
* 102760947: HLA class II histocompatibility antigen, DM alpha chain [K06752]
* 102761022: DLA class II histocompatibility antigen, DR-1 beta chain-like [K06752]
* 102761229: HLA class II histocompatibility antigen, DM beta chain [K06752]
* 102761265: uncharacterized LOC102761265 [K06752]
* 102762190: HLA class II histocompatibility antigen, DQ beta 1 chain-like [K06752]
* 102762376: DLA class II histocompatibility antigen, DR-1 beta chain-like [K06752]
* 102762659: HLA class II histocompatibility antigen, DR beta 5 chain [K06752]
* 102762831: HLA class II histocompatibility antigen, DRB1-4 beta chain-like [K06752]
* 102762934: DLA class II histocompatibility antigen, DR-1 beta chain [K06752]
* 102764926: SLA class II histocompatibility antigen, DQ haplotype D alpha chain [K06752]
* 102767515: HLA class II histocompatibility antigen, DP beta 1 chain [K06752]
* 102767794: RLA class II histocompatibility antigen, DP alpha-1 chain-like [K06752]
* 102768653: rano class II histocompatibility antigen, A beta chain [K06752]
* 102768940: HLA class II histocompatibility antigen, DQ alpha 2 chain [K06752]
* 102769789: HLA class II histocompatibility antigen, DQ beta 1 chain-like [K06752]
* 102770559: SLA class II histocompatibility antigen, DQ haplotype D alpha chain [K06752]
* 102770854: HLA class II histocompatibility antigen, DQ beta 1 chain-like [K06752]
* 102774029: boLa class II histocompatibility antigen, DQB*0101 beta chain [K06752]
* 102774320: HLA class II histocompatibility antigen, DQ alpha 2 chain [K06752]
* 102754308: putative V-set and immunoglobulin domain-containing-like protein IGHV4OR15-8 [K06856]
* 107181583: putative V-set and immunoglobulin domain-containing-like protein IGHV4OR15-8 [K06856]
* 107182802: putative V-set and immunoglobulin domain-containing-like protein IGHV4OR15-8 [K06856]
* 102760442: cytochrome b-245 light chain [K08009]
* NCF2 (102755499): neutrophil cytosolic factor 2 [K08010]
* NCF1 (102756232): neutrophil cytosolic factor 1 [K08011]
* NCF4 (102768704): neutrophil cytosolic factor 4 [K08012]
* TLR2 (102761137): toll like receptor 2 [K10159]
* TLR4 (102756242): toll like receptor 4 [K10160]
* JAK1 (102756517): Janus kinase 1 [K11217; EC 2.7.10.2]
* STAT1 (102757059): signal transducer and activator of transcription 1 [K11220]
* PTGS2 (102774808): prostaglandin-endoperoxide synthase 2 [K11987; EC 1.14.99.1]
* NOS2 (102768087): nitric oxide synthase 2 [K13241; EC 1.14.13.39]
* TGFB1 (102752983): transforming growth factor beta 1 [K13375]
* TGFB2 (102755920): transforming growth factor beta 2 [K13376]
* TGFB3 (102767291): transforming growth factor beta 3 [K13377]
* MARCKSL1 (102754971): MARCKS-related protein [K13536]
* 102774865: MARCKS-related protein [K13536]
* PRKCB (102757004): protein kinase C beta [K19662; EC 2.7.11.13]
* CYBB (102764112): cytochrome b-245 heavy chain [K21421; EC 1.-.-.-]

The pathway described above: Leishmaniasis - Myotis davidii (David's myotis)
KEGG pathway myd05140
Class: Human Diseases > Infectious disease: parasitic
